Tetrahydrofolate interconversion in [Clostridium] scindens ATCC 35704

Class: One-carbon metabolism. Proteins placed by automatic annotation (unreviewed entries).

Member: glycine hydroxymethyltransferase (EC 2.1.2.1). Genes: glyA (HDCHBGLK_03534, B0N9E5)
  (6R)-5,10-methylene-5,6,7,8-tetrahydrofolate + glycine + H2O = (6S)-5,6,7,8-tetrahydrofolate + L-serine [RHEA:15481]
Member: methylenetetrahydrofolate reductase (NADH) (EC 1.5.1.54); methylenetetrahydrofolate reductase [NAD(P)H] (EC 1.5.1.20). Genes: metF_1 (HDCHBGLK_01417, B0NI34), metF_2 (HDCHBGLK_03099, A0A494WRE6)
  (6S)-5-methyl-5,6,7,8-tetrahydrofolate + NAD(+) = (6R)-5,10-methylene-5,6,7,8-tetrahydrofolate + NADH + H(+) [RHEA:19821]
Member: formate--tetrahydrofolate ligase (EC 6.3.4.3). Genes: fhs (HDCHBGLK_02942, B0NAY4)
  (6S)-5,6,7,8-tetrahydrofolate + formate + ATP = (6R)-10-formyltetrahydrofolate + ADP + phosphate [RHEA:20221]
Member: methylenetetrahydrofolate dehydrogenase (NADP(+)) (EC 1.5.1.5); methenyltetrahydrofolate cyclohydrolase (EC 3.5.4.9). Genes: folD (HDCHBGLK_03301, B0NCT4)
  (6R)-5,10-methylene-5,6,7,8-tetrahydrofolate + NADP(+) = (6R)-5,10-methenyltetrahydrofolate + NADPH [RHEA:22812]
  (6R)-5,10-methenyltetrahydrofolate + H2O = (6R)-10-formyltetrahydrofolate + H(+) [RHEA:23700]
